# Biotin metabolism - Segniliparus rotundus
KEGG pathway srt00780
Organism: Segniliparus rotundus (Prokaryotes > Bacteria > Actinomycetota > Segniliparus)
Genes are placed on KEGG's reference pathway by orthology. The organism may not use every step.
Class: Metabolism > Metabolism of cofactors and vitamins

## Biotin biosynthesis, pimeloyl-ACP/CoA => biotin (module M00123, complete in this genome)
Step 1: Pimeloyl-[acyl-carrier protein] => 8-Amino-7-oxononanoate. Pimeloyl-[acyl-carrier protein] + L-Alanine <=> 8-Amino-7-oxononanoate + Acyl-carrier protein + CO2 (R10124, EC 2.3.1.47). Catalysed by 8-amino-7-oxononanoate synthase: Srot_0704.
Step 2: New starting compound: Pimeloyl-CoA => 8-Amino-7-oxononanoate. Pimeloyl-CoA + L-Alanine <=> 8-Amino-7-oxononanoate + CoA + CO2 (R03210, EC 2.3.1.47). Catalysed by 8-amino-7-oxononanoate synthase: Srot_0704.
Step 3: 8-Amino-7-oxononanoate => 7,8-Diaminononanoate. S-Adenosyl-L-methionine + 8-Amino-7-oxononanoate <=> S-Adenosyl-4-methylthio-2-oxobutanoate + 7,8-Diaminononanoate (R03231, EC 2.6.1.62). Catalysed by adenosylmethionine---8-amino-7-oxononanoate aminotransferase: Srot_1128.
Step 4: 7,8-Diaminononanoate => Dethiobiotin. ATP + 7,8-Diaminononanoate + CO2 <=> ADP + Orthophosphate + Dethiobiotin (R03182, EC 6.3.3.3). Catalysed by dethiobiotin synthetase: Srot_0705.
Step 5: Dethiobiotin => Biotin. Dethiobiotin + Sulfur donor + 2 S-Adenosyl-L-methionine + 2 e- + 2 H+ <=> Biotin + 2 L-Methionine + 2 5'-Deoxyadenosine (R01078, EC 2.8.1.6). Catalysed by biotin synthase: Srot_0706.

## Further reactions
3-Ketoglutaryl-[acp] methyl ester => 3-Hydroxyglutaryl-[acp] methyl ester. 3-Ketoglutaryl-[acp] methyl ester + NADPH + H+ <=> 3-Hydroxyglutaryl-[acp] methyl ester + NADP+ (R10116, EC 1.1.1.100). Catalysed by 3-oxoacyl-[acyl-carrier protein] reductase: Srot_2161.
3-Ketopimeloyl-[acp] methyl ester => 3-Hydroxypimeloyl-[acp] methyl ester. 3-Ketopimeloyl-[acp] methyl ester + NADPH + H+ <=> 3-Hydroxypimeloyl-[acp] methyl ester + NADP+ (R10120, EC 1.1.1.100). Catalysed by 3-oxoacyl-[acyl-carrier protein] reductase: Srot_2161.
8-Amino-7-(carboxyamino)nonanoate => Dethiobiotin. 8-Amino-7-(carboxyamino)nonanoate + ATP <=> Dethiobiotin + ADP + Orthophosphate (R12934, EC 6.3.3.3). Catalysed by dethiobiotin synthetase: Srot_0705.
Biotin => Biotinyl-5'-AMP. ATP + Biotin <=> Diphosphate + Biotinyl-5'-AMP (R01074, EC 6.3.4.15). Catalysed by BirA family transcriptional regulator, biotin operon repressor / biotin---[acetyl-CoA-carboxylase] ligase: Srot_2979.
Biotinyl-5'-AMP => Holo-[carboxylase]. Biotinyl-5'-AMP + Apo-[carboxylase] <=> AMP + Holo-[carboxylase] (R05145, EC 6.3.4.15). Catalysed by BirA family transcriptional regulator, biotin operon repressor / biotin---[acetyl-CoA-carboxylase] ligase: Srot_2979.

## Other genes on the map
Srot_2408: 8-amino-7-oxononanoate synthase [K00654; EC 2.3.1.50]

## Modules complete in this genome
Biotin biosynthesis, pimeloyl-ACP/CoA => biotin (M00123)
